Polypeptide chain elongation in Acetobacterium bakii

Class: Protein biosynthesis. Proteins placed by automatic annotation (unreviewed entries).

Other members. Genes: efp (AKG39_00055, A0A0L6U4Y2)
